Cytoskeleton organisation > actin and tubulin folding > post-CCT Tubulin folding pathway > TFC tubulin folding cofactors > cofactor (TFC-A)
Schrenkiella parvula, MapMan bin assignment (PLAZA 5.0)

Identifier: 20.3.3.1.1
Parent bin: Cytoskeleton organisation > actin and tubulin folding > post-CCT Tubulin folding pathway > TFC tubulin folding cofactors

Genes assigned to this bin (1):
- SpUn0968_0010
